# Os03g0610800
Organism: Oryza sativa Japonica Group
Protein name: Serpin-ZXB

Receptors in cell-cell communication lists:
1. Os01g0534900: listed by PlantPhoneDB; from orthologs
2. Os02g0740700: listed by PlantPhoneDB; from orthologs
3. Os03g0151800: listed by PlantPhoneDB; from orthologs
4. Os05g0415700: listed by PlantPhoneDB; from orthologs
5. Os05g0594700: listed by PlantPhoneDB; from orthologs
6. Os10g0557900: listed by PlantPhoneDB; from orthologs
7. Os10g0579100: listed by PlantPhoneDB; from orthologs
8. Q0JJJ9: listed by PlantPhoneDB; from orthologs
9. Q5JLX3: listed by PlantPhoneDB; from orthologs
10. Q5Z656: listed by PlantPhoneDB; from orthologs
11. Q65XC8: listed by PlantPhoneDB; from orthologs
12. Q67VB1: listed by PlantPhoneDB; from orthologs
13. Q67VX1: listed by PlantPhoneDB; from orthologs
14. Q6AT83: listed by PlantPhoneDB; from orthologs